eugenol and isoeugenol biosynthesis

Organism: Zea mays
Source: CornCyc table of 20230103 (computationally predicted pathway/genome database)

Reactions in order:
1. coniferyl alcohol + acetyl-CoA => coniferyl acetate + coenzyme A (EC 2.3.1.224; RXN-9244)
   enzyme: coniferyl alcohol acetyltransferase, encoded by Zm00001eb071250, Zm00001eb270810, Zm00001eb376860, Zm00001eb404790, Zm00001eb404800, Zm00001eb430610
2. coniferyl acetate + NADPH => isoeugenol + acetate + NADP+ (EC 1.1.1.319; RXN-9246)
   no enzyme is linked to this step in the database
3. coniferyl acetate + NADPH => eugenol + acetate + NADP+ (EC 1.1.1.318; RXN-9245)
   enzyme: eugenol synthase, encoded by Zm00001eb339420, Zm00001eb059950
   follows step 1

Genes (8): Zm00001eb071250, Zm00001eb270810, Zm00001eb376860, Zm00001eb404790, Zm00001eb404800, Zm00001eb430610, Zm00001eb339420, Zm00001eb059950

Identifier: PWY-5859
Pathway class: Cinnamate Biosynthesis
Linked pathways: coniferyl alcohol -> phenylpropanoid biosynthesis
Evidence in the reference record: computational

Summary (from the reference record of this pathway):
Eugenol and isoeugenol are scent volatiles of the phenylpropene type that plants emit as attractants and in defense. The phenylpropenes have a phenyl ring with a propenyl side chain derived from coumaryl, coniferyl and sinapyl alcohol which precursors of the lignin biosynthetic pathway [PMID 17912370]. Eugenol has been in the forefront of the spice trade since ancient times, the food-preserving and analgesic properties of eugenol-rich clove has led discoveries of new nations and trade routes. The characteristic scent of basil plant is due to the volatile eugenol, produced by the enzyme eugenol synthase [PMID 17912370]. The antimicrobial properties of neutrophils are shown to be inhibited by eugenol [PMID 18215676]. Different plants emit them in combinations of varying amounts which imparts the distinctive aromas of flowers, in Clarkia the flowers emit an equal mixture of eugenol and isogenol giving them strong scents [PMID 18208524] and in Petunia the flowers emit more isoeugenol and small amounts of eugenol having odor similar to freshly cut herbs. The emission of these scent volatiles are diurnal in Petunia, the maximum being at midnight [PMID 17241449].
